# Lipid metabolism > glycerolipid biosynthesis > phosphatidylglycerol > CDP-diacylglycerol synthase

Organism: Solanum lycopersicum
Source: MapMan bin assignment (PLAZA 5.0)

Genes assigned to this bin (4):
- LOC101244032 (phosphatidate cytidylyltransferase 1-like)
- LOC101245291 (phosphatidate cytidylyltransferase 4, chloroplastic)
- Solyc03g005410.4
- Solyc07g064960.2

Identifier: 5.2.7.1
Parent bin: Lipid metabolism > glycerolipid biosynthesis > phosphatidylglycerol
